Pentose phosphate pathway in Oceanihabitans IOP 32

Genome GCF_009498295.1 (Bacteroidota); 4 of 8 orthologous groups present.

- Pgl, 6-phosphogluconolactonase (COG0363; EC 3.1.1.31): FEZ18_RS02235 (WP_153266811.1, 642 aa)
  6-phospho-D-glucono-1,5-lactone + H2O = 6-phospho-D-gluconate + H(+)
- Rpe, Ribulose-5-phosphate 3-epimerase (COG0036; EC 5.1.3.1): FEZ18_RS10025 (WP_153268176.1, 220 aa)
  D-ribulose 5-phosphate = D-xylulose 5-phosphate
- RpiB, Ribose 5-phosphate isomerase B (COG0698; EC 5.3.1.6): FEZ18_RS06435 (WP_153269066.1, 144 aa)
  aldehydo-D-ribose 5-phosphate = D-ribulose 5-phosphate
- TalB, Transaldolase (COG0176; EC 2.2.1.2): FEZ18_RS00715 (WP_153266536.1, 217 aa)
  D-sedoheptulose 7-phosphate + D-glyceraldehyde 3-phosphate = D-erythrose 4-phosphate + beta-D-fructose 6-phosphate
Not found in this genome: Zwf (COG0364), Gnd (COG0362), RpiA (COG0120), TktA (COG0021)
